Coenzyme metabolism > FMN/FAD biosynthesis > riboflavin kinase
Prasinoderma coloniale, MapMan bin assignment (PLAZA 5.0)

Identifier: 7.10.9
Parent bin: Coenzyme metabolism > FMN/FAD biosynthesis

Genes assigned to this bin (1):
- PRCOL_00005738
